AGORA2 Rodentibacter pneumotropicus DSM 21403: Pyrimidine synthesis
Organism: Rodentibacter pneumotropicus DSM 21403
20 reactions and 13 genes.

1. CTP Synthase (Glutamine) (CTPS2), EC 6.3.4.2
   ATP + L-glutamine + H2O + UTP -> ADP + CTP + L-glutamate + 2 H+ + phosphate  (cytosol)
   Genes: A3GE_RS0101335
   Rhea 26429; KEGG R00573; MetaNetX MNXR96945

2. dihydoorotic acid dehydrogenase (quinone8) (DHORD2), EC 1.3.5.2
   (S)-dihydroorotate + Ubiquinone-8 -> Orotate + Ubiquinol-8  (cytosol)
   Genes: A3GE_RS0102140
   MetaNetX MNXR68704

3. Orotidine-5-phosphate pyrophosphate phosphoribosyltransferase (OROTPT), EC 2.4.2.10
   Orotate + 5-Phospho-alpha-D-ribose 1-diphosphate -> Orotidine 5-phosphate + Diphosphate  (cytosol)
   Genes: A3GE_RS0101100
   MetaNetX MNXR69599

4. Orotidine-5-Phosphate Decarboxylase (OMPDC), EC 4.1.1.23
   H+ + Orotidine 5-phosphate -> CO2 + UMP  (cytosol)
   Genes: A3GE_RS0108265
   Rhea 11599; KEGG R00965; MetaNetX MNXR102190

5. dihydroorotic acid (menaquinone-8) (DHORD5), EC 1.3.5.2
   (S)-dihydroorotate + Menaquinone 8 -> Menaquinol 8 + Orotate  (cytosol)
   Genes: A3GE_RS0102140
   MetaNetX MNXR26702

6. Uridine Kinase (ATP:Uridine) (URIK1), EC 2.7.1.213, 2.7.1.48
   ATP + Uridine -> ADP + H+ + UMP  (cytosol)
   Genes: A3GE_RS0109965
   KEGG R00964; MetaNetX MNXR105162

7. cytidine kinase (dCTP:Cytidine) (URIK10), EC 2.7.1.48
   Cytidine + dCTP -> CMP + dCDP + H+  (cytosol)
   Genes: A3GE_RS0109965
   MetaNetX MNXR73903

8. cytidine kinase (dUTP:Cytidine) (URIK11), EC 2.7.1.48
   Cytidine + dUTP -> CMP + dUDP + H+  (cytosol)
   Genes: A3GE_RS0109965
   MetaNetX MNXR73904

9. cytidine kinase (dATP:Cytidine) (URIK12), EC 2.7.1.48
   Cytidine + dATP -> CMP + dADP + H+  (cytosol)
   Genes: A3GE_RS0109965
   MetaNetX MNXR59265

10. cytidine kinase (dGTP:Cytidine) (URIK13), EC 2.7.1.48
   Cytidine + dGTP -> CMP + dGDP + H+  (cytosol)
   Genes: A3GE_RS0109965
   MetaNetX MNXR73843

11. cytidine kinase (dTTP:Cytidine) (URIK14), EC 2.7.1.48
   Cytidine + dTTP -> CMP + dTDP + H+  (cytosol)
   Genes: A3GE_RS0109965
   MetaNetX MNXR73844

12. uridine kinase (GTP:Uridine) (URIK2), EC 2.7.1.48
   GTP + Uridine -> GDP + H+ + UMP  (cytosol)
   Genes: A3GE_RS0109965
   KEGG R00968; MetaNetX MNXR105163

13. uridine kinase (ITP:Uridine) (URIK3), EC 2.7.1.48
   ITP(3-) + Uridine -> H+ + IDP(3-) + UMP  (cytosol)
   Genes: A3GE_RS0109965
   KEGG R00970; MetaNetX MNXR105164

14. uridine kinase (UTP:Uridine) (URIK4), EC 2.7.1.48
   Uridine + UTP -> H+ + UDP + UMP  (cytosol)
   Genes: A3GE_RS0109965
   MetaNetX MNXR73712

15. uridine kinase (dCTP:Uridine) (URIK5), EC 2.7.1.48
   dCTP + Uridine -> dCDP + H+ + UMP  (cytosol)
   Genes: A3GE_RS0109965
   MetaNetX MNXR73895

16. uridine kinase (dUTP:Uridine) (URIK6), EC 2.7.1.48
   dUTP + Uridine -> dUDP + H+ + UMP  (cytosol)
   Genes: A3GE_RS0109965
   MetaNetX MNXR73896

17. uridine kinase (dATP:Uridine) (URIK7), EC 2.7.1.48
   dATP + Uridine -> dADP + H+ + UMP  (cytosol)
   Genes: A3GE_RS0109965
   MetaNetX MNXR59266

18. uridine kinase (dGTP:Uridine) (URIK8), EC 2.7.1.48
   dGTP + Uridine -> dGDP + H+ + UMP  (cytosol)
   Genes: A3GE_RS0109965
   MetaNetX MNXR73814

19. uridine kinase (dTTP:Uridine) (URIK9), EC 2.7.1.48
   dTTP + Uridine -> dTDP + H+ + UMP  (cytosol)
   Genes: A3GE_RS0109965
   MetaNetX MNXR73845

20. yUMP synthetase (YUMPS), EC 4.2.1.70
   alpha-D-Ribose 5-phosphate + uracil <-> H2O + Pseudouridine 5-phosphate  (cytosol)
   Genes: (A3GE_RS0101725 and A3GE_RS0108610) or (A3GE_RS0106250 and unknown gene and (A3GE_RS0106675 or A3GE_RS0104090) and A3GE_RS0100450 and A3GE_RS0103700 and A3GE_RS0101980)
   MetaNetX MNXR70083